ecModel_batch (Yeast-Species-GEMs, ec_Naumovozyma_castellii_GEM): Citrate cycle (TCA cycle)
Organism: Naumovozyma castellii
52 reactions and 33 genes.

reaction | equation | compartment | EC | gene rule | PMID
isocitrate dehydrogenase (NADP+), peroxisomal | isocitrate + NADP(+) => 2-oxoglutarate + carbon dioxide + NADPH | peroxisome | 1.1.1.42 | IDP3 [YNL009W] | -
glycine cleavage system (No1) | L-glycine [mitochondrion] + NAD [mitochondrion] + THF [mitochondrion] + 3.0899e-07 prot_G0V763 [cytoplasm] + 3.0899e-07 prot_G0V801 [cytoplasm] + 3.0899e-07 prot_G0VEH3 [cytoplasm] + 3.0899e-07 prot_G0VKJ3 [cytoplasm] => 5,10-methylenetetrahydrofolate [mitochondrion] + ammonium [mitochondrion] + carbon dioxide [mitochondrion] + NADH [mitochondrion] | several | - | GCV3 [G0V763_NAUCC] and GCV1 [G0V801_NAUCC] and NCAS0J00500 [G0VKJ3_NAUCC] and GCV2 [G0VEH3_NAUCC] | -
pyruvate carboxylase (No1) | ATP + bicarbonate + pyruvate + 4.6296e-06 prot_G0VIY0 => ADP + H+ + oxaloacetate + phosphate | cytoplasm | - | PYC2 [G0VIY0_NAUCC] | -
phosphoenolpyruvate carboxykinase | ATP + oxaloacetate => ADP + carbon dioxide + phosphoenolpyruvate | cytoplasm | 4.1.1.49 | PCK1 [G0V5Y5_NAUCC] | -
malate dehydrogenase, cytoplasmic (reversible) (No1) | H+ + NADH + oxaloacetate + 6.101e-08 prot_G0VD84 => (S)-malate + NAD | cytoplasm | - | MDH2 [G0VD84_NAUCC] | -
fumarase, cytoplasmic (reversible) | (S)-malate => fumarate + H2O | cytoplasm | 4.2.1.2 | FUM1 [G0VE52_NAUCC] | -
fumarase, cytoplasmic | fumarate + H2O => (S)-malate | cytoplasm | 4.2.1.2 | FUM1 [G0VE52_NAUCC] | -
malate dehydrogenase, cytoplasmic (No1) | (S)-malate + NAD + 1.5432e-05 prot_G0VD84 => H+ + NADH + oxaloacetate | cytoplasm | - | MDH2 [G0VD84_NAUCC] | -
pyruvate dehydrogenase (No1) | coenzyme A [mitochondrion] + NAD [mitochondrion] + pyruvate [mitochondrion] + 3.9739e-06 prot_G0VKJ3 [cytoplasm] + 3.9739e-06 prot_G0V725 [cytoplasm] + 3.9739e-06 prot_G0V9G1 [cytoplasm] + 3.9739e-06 prot_G0VIE2 [cytoplasm] + 3.9739e-06 prot_G0VIX5 [cytoplasm] => acetyl-CoA [mitochondrion] + carbon dioxide [mitochondrion] + NADH [mitochondrion] | several | - | PDB1 [G0VIX5_NAUCC] and PDA1 [G0V9G1_NAUCC] and NCAS0J00500 [G0VKJ3_NAUCC] and PDX1 [G0V725_NAUCC] and LAT1 [G0VIE2_NAUCC] | -
citrate synthase | acetyl-CoA + H2O + oxaloacetate => citrate + coenzyme A + H+ | mitochondrion | 2.3.3.1 | CIT1 [G0VDD3_NAUCC] or CIT3 [G0VAN3_NAUCC] | -
citrate to cis-aconitate(3-) | citrate => cis-aconitate + H2O | mitochondrion | 4.2.1.3 | ACO1 [YLR304C] | -
cis-aconitate(3-) to isocitrate | cis-aconitate + H2O => isocitrate | mitochondrion | 4.2.1.3 | ACO1 [YLR304C] | -
isocitrate dehydrogenase (NAD+) | isocitrate + NAD => 2-oxoglutarate + carbon dioxide + NADH | mitochondrion | 1.1.1.41 | IDH1 [G0V9U6_NAUCC] and IDH2 [G0VJ56_NAUCC] | -
oxoglutarate dehydrogenase (lipoamide) (No1) | 2-oxoglutarate [mitochondrion] + H+ [mitochondrion] + lipoamide [mitochondrion] + 4.2801e-07 prot_G0VKJ3 [cytoplasm] + 4.2801e-07 prot_G0V9W9 [cytoplasm] + 4.2801e-07 prot_G0VBW9 [cytoplasm] => carbon dioxide [mitochondrion] + S(8)-succinyldihydrolipoamide [mitochondrion] | several | - | KGD2 [G0VBW9_NAUCC] and NCAS0J00500 [G0VKJ3_NAUCC] and KGD1 [G0V9W9_NAUCC] | -
oxoglutarate dehydrogenase (dihydrolipoamide S-succinyltransferase) (No1) | coenzyme A [mitochondrion] + S(8)-succinyldihydrolipoamide [mitochondrion] + 3.0899e-07 prot_G0VKJ3 [cytoplasm] + 3.0899e-07 prot_G0V9W9 [cytoplasm] + 3.0899e-07 prot_G0VBW9 [cytoplasm] => dihydrolipoamide [mitochondrion] + succinyl-CoA [mitochondrion] | several | - | KGD2 [G0VBW9_NAUCC] and NCAS0J00500 [G0VKJ3_NAUCC] and KGD1 [G0V9W9_NAUCC] | -
glycine-cleavage complex (lipoamide) (arm) | dihydrolipoamide + NAD => pmet_r_0505 | mitochondrion | - | (GCV3 [G0V763_NAUCC] and GCV1 [G0V801_NAUCC] and NCAS0J00500 [G0VKJ3_NAUCC] and GCV2 [G0VEH3_NAUCC]) or (KGD2 [G0VBW9_NAUCC] and NCAS0J00500 [G0VKJ3_NAUCC] and KGD1 [G0V9W9_NAUCC]) | -
glycine-cleavage complex (lipoamide) (No1) | 3.0899e-07 prot_G0V763 [cytoplasm] + 3.0899e-07 prot_G0V801 [cytoplasm] + 3.0899e-07 prot_G0VEH3 [cytoplasm] + 3.0899e-07 prot_G0VKJ3 [cytoplasm] + pmet_r_0505 [mitochondrion] => H+ [mitochondrion] + lipoamide [mitochondrion] + NADH [mitochondrion] | several | - | GCV3 [G0V763_NAUCC] and GCV1 [G0V801_NAUCC] and NCAS0J00500 [G0VKJ3_NAUCC] and GCV2 [G0VEH3_NAUCC] | -
glycine-cleavage complex (lipoamide) (No1) | H+ [mitochondrion] + L-glycine [mitochondrion] + lipoamide [mitochondrion] + 4.2801e-07 prot_G0V763 [cytoplasm] + 4.2801e-07 prot_G0V801 [cytoplasm] + 4.2801e-07 prot_G0VEH3 [cytoplasm] + 4.2801e-07 prot_G0VKJ3 [cytoplasm] => carbon dioxide [mitochondrion] + S(8)-aminomethyldihydrolipoamide [mitochondrion] | several | - | GCV3 [G0V763_NAUCC] and GCV1 [G0V801_NAUCC] and NCAS0J00500 [G0VKJ3_NAUCC] and GCV2 [G0VEH3_NAUCC] | -
glycine-cleavage system (lipoamide) (No1) | S(8)-aminomethyldihydrolipoamide [mitochondrion] + THF [mitochondrion] + 3.0899e-07 prot_G0V763 [cytoplasm] + 3.0899e-07 prot_G0V801 [cytoplasm] + 3.0899e-07 prot_G0VEH3 [cytoplasm] + 3.0899e-07 prot_G0VKJ3 [cytoplasm] => 5,10-methylenetetrahydrofolate [mitochondrion] + ammonium [mitochondrion] + dihydrolipoamide [mitochondrion] | several | - | GCV3 [G0V763_NAUCC] and GCV1 [G0V801_NAUCC] and NCAS0J00500 [G0VKJ3_NAUCC] and GCV2 [G0VEH3_NAUCC] | -
glycine-cleavage complex (lipoamide) (No2) | 3.0899e-07 prot_G0VKJ3 [cytoplasm] + pmet_r_0505 [mitochondrion] + 3.0899e-07 prot_G0V9W9 [cytoplasm] + 3.0899e-07 prot_G0VBW9 [cytoplasm] => H+ [mitochondrion] + lipoamide [mitochondrion] + NADH [mitochondrion] | several | - | KGD2 [G0VBW9_NAUCC] and NCAS0J00500 [G0VKJ3_NAUCC] and KGD1 [G0V9W9_NAUCC] | -
succinate-CoA ligase (ADP-forming) (No1) | ADP [mitochondrion] + phosphate [mitochondrion] + succinyl-CoA [mitochondrion] + 1.382e-06 prot_G0VG31 [cytoplasm] + 1.382e-06 prot_G0VJ61 [cytoplasm] => ATP [mitochondrion] + coenzyme A [mitochondrion] + succinate [mitochondrion] | several | - | LSC2 [G0VG31_NAUCC] and LSC1 [G0VJ61_NAUCC] | -
succinate dehydrogenase (ubiquinone-6) (arm) | succinate + ubiquinone-6 => pmet_r_1021 | mitochondrion | - | (SDH4 [G0VBS2_NAUCC] and YJL045W and SDH3 [G0V686_NAUCC] and SDH2 [G0VDL6_NAUCC]) or (SDH4 [G0VBS2_NAUCC] and SDH3 [G0V686_NAUCC] and SDH1 [G0VGU5_NAUCC] and SDH2 [G0VDL6_NAUCC]) or (SHH4 [YLR164W] and YJL045W and SDH3 [G0V686_NAUCC] and SDH2 [G0VDL6_NAUCC]) | -
succinate dehydrogenase (ubiquinone-6) (No1) | pmet_r_1021 [mitochondrion] + 1.6633e-06 prot_G0V686 [cytoplasm] + 1.6633e-06 prot_G0VBS2 [cytoplasm] + 1.6633e-06 prot_G0VDL6 [cytoplasm] => fumarate [mitochondrion] + ubiquinol-6 [mitochondrion] | several | - | SDH4 [G0VBS2_NAUCC] and SDH3 [G0V686_NAUCC] and SDH2 [G0VDL6_NAUCC] | -
fumarase | fumarate + H2O => (S)-malate | mitochondrion | 4.2.1.2 | FUM1 [G0VE52_NAUCC] | -
fumarase (reversible) | (S)-malate => fumarate + H2O | mitochondrion | 4.2.1.2 | FUM1 [G0VE52_NAUCC] | -
succinate dehydrogenase (ubiquinone-6) (reversible) (arm) | fumarate + ubiquinol-6 => pmet_r_1021_REV | mitochondrion | - | (SDH4 [G0VBS2_NAUCC] and YJL045W and SDH3 [G0V686_NAUCC] and SDH2 [G0VDL6_NAUCC]) or (SDH4 [G0VBS2_NAUCC] and SDH3 [G0V686_NAUCC] and SDH1 [G0VGU5_NAUCC] and SDH2 [G0VDL6_NAUCC]) or (SHH4 [YLR164W] and YJL045W and SDH3 [G0V686_NAUCC] and SDH2 [G0VDL6_NAUCC]) | -
succinate dehydrogenase (ubiquinone-6) (reversible) (No1) | 4.6296e-06 prot_G0V686 [cytoplasm] + 4.6296e-06 prot_G0VBS2 [cytoplasm] + 4.6296e-06 prot_G0VDL6 [cytoplasm] + pmet_r_1021_REV [mitochondrion] => succinate [mitochondrion] + ubiquinone-6 [mitochondrion] | several | - | SDH4 [G0VBS2_NAUCC] and SDH3 [G0V686_NAUCC] and SDH2 [G0VDL6_NAUCC] | -
succinate dehydrogenase (ubiquinone-6) (reversible) (No2) | 4.6296e-06 prot_G0V686 [cytoplasm] + 4.6296e-06 prot_G0VBS2 [cytoplasm] + 4.6296e-06 prot_G0VDL6 [cytoplasm] + 4.6296e-06 prot_G0VGU5 [cytoplasm] + pmet_r_1021_REV [mitochondrion] => succinate [mitochondrion] + ubiquinone-6 [mitochondrion] | several | - | SDH4 [G0VBS2_NAUCC] and SDH3 [G0V686_NAUCC] and SDH1 [G0VGU5_NAUCC] and SDH2 [G0VDL6_NAUCC] | -
succinate dehydrogenase (ubiquinone-6) (reversible) (No3) | 4.6296e-06 prot_G0V686 [cytoplasm] + 4.6296e-06 prot_G0VDL6 [cytoplasm] + pmet_r_1021_REV [mitochondrion] => succinate [mitochondrion] + ubiquinone-6 [mitochondrion] | several | - | SDH3 [G0V686_NAUCC] and SDH2 [G0VDL6_NAUCC] | -
malate dehydrogenase (No1) | (S)-malate [mitochondrion] + NAD [mitochondrion] + 1.5432e-05 prot_G0VJG3 [cytoplasm] => H+ [mitochondrion] + NADH [mitochondrion] + oxaloacetate [mitochondrion] | several | - | MDH1 [G0VJG3_NAUCC] | -
2-methylcitrate synthase | H2O + oxaloacetate + propionyl-CoA => 2-methylcitrate + coenzyme A + H+ | mitochondrion | 2.3.3.1 | CIT3 [G0VAN3_NAUCC] | -
malate dehydrogenase (reversible) (No1) | H+ [mitochondrion] + NADH [mitochondrion] + oxaloacetate [mitochondrion] + 6.101e-08 prot_G0VJG3 [cytoplasm] => (S)-malate [mitochondrion] + NAD [mitochondrion] | several | - | MDH1 [G0VJG3_NAUCC] | -
succinate dehydrogenase (ubiquinone-6) (No2) | pmet_r_1021 [mitochondrion] + 1.6633e-06 prot_G0V686 [cytoplasm] + 1.6633e-06 prot_G0VBS2 [cytoplasm] + 1.6633e-06 prot_G0VDL6 [cytoplasm] + 1.6633e-06 prot_G0VGU5 [cytoplasm] => fumarate [mitochondrion] + ubiquinol-6 [mitochondrion] | several | - | SDH4 [G0VBS2_NAUCC] and SDH3 [G0V686_NAUCC] and SDH1 [G0VGU5_NAUCC] and SDH2 [G0VDL6_NAUCC] | -
succinate dehydrogenase (ubiquinone-6) (No3) | pmet_r_1021 [mitochondrion] + 1.6633e-06 prot_G0V686 [cytoplasm] + 1.6633e-06 prot_G0VDL6 [cytoplasm] => fumarate [mitochondrion] + ubiquinol-6 [mitochondrion] | several | - | SDH3 [G0V686_NAUCC] and SDH2 [G0VDL6_NAUCC] | -
cis-aconitate(3-) to isocitrate (reversible) | isocitrate => cis-aconitate + H2O | mitochondrion | 4.2.1.3 | ACO1 [YLR304C] | -
citrate to cis-aconitate(3-) (reversible) | cis-aconitate + H2O => citrate | mitochondrion | 4.2.1.3 | ACO1 [YLR304C] | -
isocitrate dehydrogenase (No1) | isocitrate [mitochondrion] + NADP(+) [mitochondrion] + 4.7646e-06 prot_G0V5S1 [cytoplasm] => 2-oxoglutarate [mitochondrion] + carbon dioxide [mitochondrion] + NADPH [mitochondrion] | several | - | IDP1 [G0V5S1_NAUCC] | -
tetrahydrofolate aminomethyltransferase (No1) | 5,10-methenyl-THF [mitochondrion] + H2O [mitochondrion] + 3.0899e-07 prot_G0V763 [cytoplasm] + 3.0899e-07 prot_G0V801 [cytoplasm] + 3.0899e-07 prot_G0VEH3 [cytoplasm] + 3.0899e-07 prot_G0VKJ3 [cytoplasm] => 5-formyltetrahydrofolic acid [mitochondrion] + H+ [mitochondrion] | several | - | GCV3 [G0V763_NAUCC] and GCV1 [G0V801_NAUCC] and NCAS0J00500 [G0VKJ3_NAUCC] and GCV2 [G0VEH3_NAUCC] | -
citrate synthase, peroxisomal | acetyl-CoA + H2O + oxaloacetate => citrate + coenzyme A + H+ | peroxisome | 2.3.3.16 | CIT2 [YCR005C] | -
citrate to cis-aconitate(3-), cytoplasmic | citrate => cis-aconitate + H2O | cytoplasm | 4.2.1.3 | ACO1 [YLR304C] | -
cis-aconitate(3-) to isocitrate | cis-aconitate + H2O => isocitrate | cytoplasm | 4.2.1.3 | ACO1 [YLR304C] | -
isocitrate dehydrogenase (NADP) | isocitrate + NADP(+) => 2-oxoglutarate + carbon dioxide + NADPH | cytoplasm | 1.1.1.42 | IDP2 [YLR174W] | -
isocitrate dehydrogenase (NADP) (reversible) | 2-oxoglutarate + carbon dioxide + NADPH => isocitrate + NADP(+) | cytoplasm | 1.1.1.42 | IDP2 [YLR174W] | -
cis-aconitate(3-) to isocitrate (reversible) | isocitrate => cis-aconitate + H2O | cytoplasm | 4.2.1.3 | ACO1 [YLR304C] | -
citrate to cis-aconitate(3-), cytoplasmic (reversible) | cis-aconitate + H2O => citrate | cytoplasm | 4.2.1.3 | ACO1 [YLR304C] | -
glycine-cleavage complex (lipoylprotein) (No1) | H+ [mitochondrion] + L-glycine [mitochondrion] + lipoylprotein [mitochondrion] + 3.0899e-07 prot_G0V763 [cytoplasm] + 3.0899e-07 prot_G0V801 [cytoplasm] + 3.0899e-07 prot_G0VEH3 [cytoplasm] + 3.0899e-07 prot_G0VKJ3 [cytoplasm] => carbon dioxide [mitochondrion] + S(8)-aminomethyldihydrolipoylprotein [mitochondrion] | several | - | GCV3 [G0V763_NAUCC] and GCV1 [G0V801_NAUCC] and NCAS0J00500 [G0VKJ3_NAUCC] and GCV2 [G0VEH3_NAUCC] | -
glycine-cleavage complex (lipoylprotein) (No1) | S(8)-aminomethyldihydrolipoylprotein [mitochondrion] + THF [mitochondrion] + 3.0899e-07 prot_G0V763 [cytoplasm] + 3.0899e-07 prot_G0V801 [cytoplasm] + 3.0899e-07 prot_G0VEH3 [cytoplasm] + 3.0899e-07 prot_G0VKJ3 [cytoplasm] => 5,10-methylenetetrahydrofolate [mitochondrion] + ammonium [mitochondrion] + dihydrolipoylprotein [mitochondrion] | several | - | GCV3 [G0V763_NAUCC] and GCV1 [G0V801_NAUCC] and NCAS0J00500 [G0VKJ3_NAUCC] and GCV2 [G0VEH3_NAUCC] | -
glycine-cleavage complex (lipoylprotein) (No1) | dihydrolipoylprotein [mitochondrion] + NAD [mitochondrion] + 3.0899e-07 prot_G0V763 [cytoplasm] + 3.0899e-07 prot_G0V801 [cytoplasm] + 3.0899e-07 prot_G0VEH3 [cytoplasm] + 3.0899e-07 prot_G0VKJ3 [cytoplasm] => H+ [mitochondrion] + lipoylprotein [mitochondrion] + NADH [mitochondrion] | several | - | GCV3 [G0V763_NAUCC] and GCV1 [G0V801_NAUCC] and NCAS0J00500 [G0VKJ3_NAUCC] and GCV2 [G0VEH3_NAUCC] | -
itaconate-CoA ligase (ADP-forming) (No1) | ATP [mitochondrion] + coenzyme A [mitochondrion] + itaconate [mitochondrion] + 4.7241e-06 prot_G0VG31 [cytoplasm] + 4.7241e-06 prot_G0VJ61 [cytoplasm] => ADP [mitochondrion] + itaconyl-CoA [mitochondrion] + phosphate [mitochondrion] | several | - | LSC2 [G0VG31_NAUCC] and LSC1 [G0VJ61_NAUCC] | -
itaconate-CoA ligase (ADP-forming) (reversible) (No1) | ADP [mitochondrion] + itaconyl-CoA [mitochondrion] + phosphate [mitochondrion] + 1.2626e-05 prot_G0VG31 [cytoplasm] + 1.2626e-05 prot_G0VJ61 [cytoplasm] => ATP [mitochondrion] + coenzyme A [mitochondrion] + itaconate [mitochondrion] | several | - | LSC2 [G0VG31_NAUCC] and LSC1 [G0VJ61_NAUCC] | -
malate dehydrogenase, peroxisomal (No1) | (S)-malate [peroxisome] + NAD [peroxisome] + 1.5432e-05 prot_G0V668 [cytoplasm] => H+ [peroxisome] + NADH [peroxisome] + oxaloacetate [peroxisome] | several | - | MDH3 [G0V668_NAUCC] | -
malate dehydrogenase, peroxisomal (reversible) (No1) | H+ [peroxisome] + NADH [peroxisome] + oxaloacetate [peroxisome] + 6.101e-08 prot_G0V668 [cytoplasm] => (S)-malate [peroxisome] + NAD [peroxisome] | several | - | MDH3 [G0V668_NAUCC] | -